A KEGG organism pathway
Organism: Hydra vulgaris (swiftwater hydra) (Eukaryotes > Animals > other Eumetazoa > Cnidarians)
Projected from a reference pathway through KEGG orthologs, so not all of it need apply to this organism.

Genes
  LOC101240275 (101240275): basement membrane-specific heparan sulfate proteoglycan core protein isoform X1 [K06255]
  LOC100204274 (100204274): claudin-18-like [K06087]
  LOC100211659 (100211659): lysosome-associated membrane glycoprotein 1 isoform X1 [K06528]
  LOC100203706 (100203706): programmed cell death 6-interacting protein [K12200]
  LOC100210533 (100210533): IST1 homolog isoform X1 [K19476]
  LOC100200347 (100200347): charged multivesicular body protein 1B1 isoform X1 [K12197]
  LOC100207432 (100207432): charged multivesicular body protein 1a [K12197]
  LOC100211366 (100211366): charged multivesicular body protein 4c [K12194]
  LOC100206533 (100206533): charged multivesicular body protein 7 isoform X1 [K15053]
  LOC100197636 (100197636): vacuolar protein sorting-associated protein 4B isoform X1 [K12196]
  LOC100197788 (100197788): uncharacterized protein LOC100197788 [K12196]
  LOC100202686 (100202686): 23 kDa integral membrane protein isoform X1 [K06497]
  LOC100212346 (100212346): 23 kDa integral membrane protein [K06497]
  LOC100209305 (100209305): tumor susceptibility gene 101 protein isoform X1 [K12183]

Name of this pathway: Virion - Hepatitis viruses - Hydra vulgaris (swiftwater hydra)
KEGG pathway hmg03272
Class: Genetic Information Processing > Information processing in viruses
